# Mark2
Organism: Rattus norvegicus (translated from human by orthology)
Evidence: text mining, prediction, high-throughput screens or automatic expansion of pathway diagrams; not curated as such by hand
Identifier: A0A8I5Y7M0

Text-mined or predicted regulation:
- D4A5V8 acts on Mark2 [NetworKIN; PMID 17570479]
- Fpr2 acts on Mark2 [Sparser; PMID 32471307]
- Pkd1 acts on Mark2 [Sparser; PMID 26848698]
- Transcription factors without a cited paper, each regulates transcription of Mark2: A0A8I5ZJF5, A0A8I5ZRK7, A6HTZ6, Cebpd, Erg, Etv1, Fli1, Nr4a1, Pgr, Prdm1, Rara, Runx1 [ReMap, DoRothEA confidence D]; A0A8I5ZMQ8, Egr1, Esr1, Ets1, Fos, Foxa1, Foxp1, Gata3, Tfap2c [PAZAR, DoRothEA confidence D]; A6JL60 [JASPAR, ReMap, DoRothEA confidence C]; Esrra, Foxk2, Grhl2, Mnt, Zeb1 [ARACNe-GTEx, ReMap, DoRothEA confidence C]; Etv4 [HOCOMOCO, ReMap, DoRothEA confidence C]; Hnf4a [PAZAR, ReMap, DoRothEA confidence B]; Maz [ARACNe-GTEx, HOCOMOCO, ReMap, DoRothEA confidence B]; Rad21 [ENCODE-proximal]; Tp53 [IntAct, DoRothEA confidence D]